A KEGG organism pathway
Organism: Acetobacter senegalensis (Prokaryotes > Bacteria > Alphaproteobacteria > Acetobacter)
Genes are placed on KEGG's reference pathway by orthology. The organism may not use every step.

Reaction sequence 1 (genes listed for only part of it)
Step 1: UDP-N-acetyl-alpha-D-glucosamine => UDP-3-O-(3-hydroxytetradecanoyl)-N-acetylglucosamine. (3R)-3-Hydroxytetradecanoyl-[acyl-carrier protein] + UDP-N-acetyl-alpha-D-glucosamine <=> Acyl-carrier protein + UDP-3-O-(3-hydroxytetradecanoyl)-N-acetylglucosamine (R04567, EC 2.3.1.129). Catalysed by UDP-N-acetylglucosamine acyltransferase: lpxA (ASN_2865).
Step 2: UDP-3-O-(3-hydroxytetradecanoyl)-N-acetylglucosamine => UDP-3-O-(3-hydroxytetradecanoyl)-D-glucosamine. UDP-3-O-(3-hydroxytetradecanoyl)-N-acetylglucosamine + H2O <=> UDP-3-O-(3-hydroxytetradecanoyl)-D-glucosamine + Acetate (R04587, EC 3.5.1.108). Catalysed by UDP-3-O-[3-hydroxymyristoyl] N-acetylglucosamine deacetylase: lpxC (ASN_615).
Step 3: UDP-3-O-(3-hydroxytetradecanoyl)-D-glucosamine => UDP-2,3-bis(3-hydroxytetradecanoyl)glucosamine. UDP-3-O-(3-hydroxytetradecanoyl)-D-glucosamine + (3R)-3-Hydroxytetradecanoyl-[acyl-carrier protein] <=> UDP-2,3-bis(3-hydroxytetradecanoyl)glucosamine + Acyl-carrier protein (R04550, EC 2.3.1.191). Catalysed by UDP-3-O-[3-hydroxymyristoyl] glucosamine N-acyltransferase: lpxD (ASN_2863).
Step 4: UDP-2,3-bis(3-hydroxytetradecanoyl)glucosamine => Lipid X. UDP-2,3-bis(3-hydroxytetradecanoyl)glucosamine + H2O <=> UMP + Lipid X (R04549, EC 3.6.1.54). Catalysed by UDP-2,3-diacylglucosamine hydrolase: ASN_2866.
Step 5: UDP-2,3-bis(3-hydroxytetradecanoyl)glucosamine + Lipid X => Lipid A disaccharide. UDP-2,3-bis(3-hydroxytetradecanoyl)glucosamine + Lipid X <=> UDP + Lipid A disaccharide (R04606, EC 2.4.1.182). Catalysed by lipid-A-disaccharide synthase: lpxB (ASN_2984).
Step 6: Lipid A disaccharide => 2,3,2'3'-Tetrakis(3-hydroxytetradecanoyl)-D-glucosaminyl-1,6-beta-D-glucosamine 1,4'-bisphosphate. ATP + Lipid A disaccharide <=> ADP + 2,3,2'3'-Tetrakis(3-hydroxytetradecanoyl)-D-glucosaminyl-1,6-beta-D-glucosamine 1,4'-bisphosphate (R04657, EC 2.7.1.130). Catalysed by tetraacyldisaccharide 4'-kinase: lpxK (ASN_3682).
Step 7: 2,3,2'3'-Tetrakis(3-hydroxytetradecanoyl)-D-glucosaminyl-1,6-beta-D-glucosamine 1,4'-bisphosphate => 3-Deoxy-D-manno-octulosonyl-lipid IV(A). 2,3,2'3'-Tetrakis(3-hydroxytetradecanoyl)-D-glucosaminyl-1,6-beta-D-glucosamine 1,4'-bisphosphate + CMP-3-deoxy-D-manno-octulosonate <=> 3-Deoxy-D-manno-octulosonyl-lipid IV(A) + CMP (R04658, EC 2.4.99.12). Catalysed by 3-deoxy-D-manno-octulosonic-acid transferase: kdtA (ASN_3683).
Step 8: 3-Deoxy-D-manno-octulosonyl-lipid IV(A) => KDO2-lipid IVA. 3-Deoxy-D-manno-octulosonyl-lipid IV(A) + CMP-3-deoxy-D-manno-octulosonate <=> KDO2-lipid IVA + CMP (R05074, EC 2.4.99.13). Catalysed by 3-deoxy-D-manno-octulosonic-acid transferase: kdtA.
Step 9: KDO2-lipid IVA => Lauroyl-KDO2-lipid IV(A). Dodecanoyl-[acyl-carrier protein] + KDO2-lipid IVA <=> Lauroyl-KDO2-lipid IV(A) + Acyl-carrier protein (R05146, EC 2.3.1.241). Catalysed by Kdo2-lipid IVA lauroyltransferase/acyltransferase: htrB (ASN_3681).
Step 10: Lauroyl-KDO2-lipid IV(A) => KDO2-lipid A. Reaction R05075. No gene is listed for this step.

Further reactions
* 4'-Dephosphorylated 1-PEtN-KDO-lipid A => H. pylori KDO-lipid A. 4'-Dephosphorylated 1-PEtN-KDO-lipid A + H2O <=> H. pylori KDO-lipid A + (R)-3-(Tetradecanoyloxy)hexadecanoic acid (R12204, EC 3.1.1.-). Catalysed by lipid A 3-O-deacylase: ASN_3667.
* KDO2-lipid A => 3'-O-Deacylated KDO2-lipid A. KDO2-lipid A + H2O <=> 3'-O-Deacylated KDO2-lipid A + (R)-3-(Tetradecanoyloxy)tetradecanoic acid (R12196, EC 3.1.1.-). Catalysed by lipid A 3-O-deacylase: ASN_3667.
* D-Arabinose 5-phosphate => 3-Deoxy-D-manno-octulosonate 8-phosphate. 3-Deoxy-D-manno-octulosonate 8-phosphate + Orthophosphate <=> Phosphoenolpyruvate + D-Arabinose 5-phosphate + H2O (R03254, EC 2.5.1.55). Catalysed by 2-dehydro-3-deoxyphosphooctonate aldolase (KDO 8-P synthase): kdsA (ASN_3621).
* 3-Deoxy-D-manno-octulosonate => CMP-3-deoxy-D-manno-octulosonate. CTP + 3-Deoxy-D-manno-octulosonate <=> Diphosphate + CMP-3-deoxy-D-manno-octulosonate (R03351, EC 2.7.7.38). Catalysed by 3-deoxy-manno-octulosonate cytidylyltransferase (CMP-KDO synthetase): kdsB (ASN_3662).
* D-glycero-beta-D-manno-Heptose 7-phosphate => D-glycero-beta-D-manno-Heptose 1,7-bisphosphate. ATP + D-glycero-beta-D-manno-Heptose 7-phosphate <=> ADP + D-glycero-beta-D-manno-Heptose 1,7-bisphosphate (R05646, EC 2.7.1.167). Catalysed by D-beta-D-heptose 7-phosphate kinase / D-beta-D-heptose 1-phosphate adenosyltransferase: rfaE (ASN_2911).
* D-glycero-beta-D-manno-Heptose 1-phosphate => ADP-D-glycero-beta-D-manno-heptose. ATP + D-glycero-beta-D-manno-Heptose 1-phosphate <=> Diphosphate + ADP-D-glycero-beta-D-manno-heptose (R05644, EC 2.7.7.70). Catalysed by D-beta-D-heptose 7-phosphate kinase / D-beta-D-heptose 1-phosphate adenosyltransferase: rfaE.
* ADP-D-glycero-beta-D-manno-heptose <=> ADP-L-glycero-beta-D-manno-heptose (R05176, EC 5.1.3.20). Catalysed by ADP-L-glycero-D-manno-heptose 6-epimerase: rfaD (ASN_2691).
* Octadecanoyl-[acyl-carrier protein] + H. pylori KDO2-lipid IVA <=> Stearoyl-KDO2-lipid IVA + Acyl-carrier protein (R12193, EC 2.3.1.-). Catalysed by Kdo2-lipid IVA lauroyltransferase/acyltransferase: htrB.
* D-Arabinose 5-phosphate <=> D-Ribulose 5-phosphate (R01530, EC 5.3.1.13). Catalysed by arabinose-5-phosphate isomerase: kdsD (ASN_2902).
* 3-Deoxy-D-manno-octulosonyl-lipid IV(A) + CMP-3-deoxy-D-manno-octulosonate <=> Di[3-deoxy-D-manno-octulosonyl]-lipid IV(A) + CMP (R06285, EC 2.4.99.13). Catalysed by 3-deoxy-D-manno-octulosonic-acid transferase: kdtA.

Name of this pathway: Lipopolysaccharide biosynthesis - Acetobacter senegalensis
KEGG pathway asz00540
Class: Metabolism > Glycan biosynthesis and metabolism

Lipopolysaccharide (LPS) is the major component of the outer membrane of Gram-negative bacteria consisting of three domains: a hydrophobic anchor called lipid A, a non-repeating core oligosaccharide (OS) and a repetitive glycan polymer called O-antigen or O-polysaccharide (O-PS). The enzymes for the biosynthesis of lipid A are well conserved among Gram-negative bacterial species. The core OS connecting lipid A with O-antigen is divided into inner and outer parts. Five core types, K-12 and R1-R4, are identified in Escherichia coli, with the common inner part composed of Kdo (ketodeoxyoctulosonic acid) and Hep (heptose) residues and the outer part made of various sugar residues. O-antigen is the most variable part used for serotyping of pathogenic Escherichia coli, where about 170 types are known. All three domains are involved in toxicity, pathogenicity, antimicrobial resistance and other activities.
